A KEGG organism pathway
Organism: Ostrinia nubilalis (European corn borer) (Eukaryotes > Animals > Insects > Lepidoptera)
Projected from a reference pathway through KEGG orthologs, so not all of it need apply to this organism.

[Interactions and regulation (reference wiring, genes placed by orthology)]
Acetylcholine activates mAChR-B/mAChR-A/mAChR-C.
Dopamine activates Dopr1 group (Dopr1, Dopr2, 135078113 [DRD2], 135078120 [DRD2]).
Calcitonin activates Dh31-R.
N-Acetylaspartylglutamate activates Nmdar1/Nmdar2/135071095 [GRIN3A].
4-Aminobutanoate activates Lcch3 group (Lcch3, rdl1, RDL2, 135073330 [GABRA]).
Acetylcholine activates 135075616 [CHRNA10].
Serotonin activates Ser-4 group (Ser-4, 135075510 [HTR1], 5-HT2A, 5-HT2B, 5-HT7).
L-Glutamate activates Nmdar1 group (Nmdar1, Nmdar2, 135086500 [GRIA3], 135071095 [GRIN3A]).
L-Aspartate activates Nmdar1 group.
L-Cysteate activates Nmdar1 group.
L-Homocysteic acid activates Nmdar1 group.
Gpa2/135072493 [GPHB5]/135072496 [GPHB5] activates Lgr1.
Melatonin activates Mtnr.
Glycine activates pHCl-1.
beta-Alanine activates pHCl-1.
Taurine activates pHCl-1.
Bombesin activates NGR-A14/NGR-A15.
Porphyrin activates 135083936 [TSPO]/135083937 [TSPO].
Adenosine activates AdoR.
4-Aminobutanoate activates GABA-B-R3/GABA-B-R1/GABA-B-R2.
Progesterone activates Pgrmc2/135073377 [PGRMC1_2].
Progesterone activates Pgrmc2/135073377 [PGRMC1_2].

[Genes]
mAChR-B (135074270): muscarinic acetylcholine receptor gar-2 [K04131]
mAChR-A (135075942): muscarinic acetylcholine receptor DM1 [K04131]
mAChR-C (135077239): octopamine receptor 1 [K04134]
Dopr1 (135083883): dopamine receptor 1-like [K04144]
135078113: dopamine D2-like receptor [K04145]
135078120: dopamine D2-like receptor [K04145]
Dopr2 (135081571): dopamine receptor 2 [K04148]
Ser-4 (135071779): 5-hydroxytryptamine receptor [K04153]
135075510: 5-hydroxytryptamine receptor [K04153]
5-HT2A (135084517): D(2)-like dopamine receptor [K04157]
5-HT2B (135084983): 5-hydroxytryptamine receptor 2A [K04157]
5-HT7 (135083922): 5-hydroxytryptamine receptor 1 [K04163]
NGR-A14 (135078442): neuropeptide CCHamide-2 receptor-like [K04170]
NGR-A15 (135079005): neuropeptide CCHamide-1 receptor [K04170]
NGR-A9 (135073390): cholecystokinin receptor type A-like [K04194]
NGR-A17 (135079998): galanin receptor type 3 [K04231]
135072369: neuropeptides capa receptor-like isoform X1 [K05052]
Dhr-1 (135072454): pyrokinin-1 receptor-like isoform X1 [K05052]
Pbanr (135072455): pyrokinin-1 receptor-like isoform X1 [K05052]
NGR-A2 (135072460): pyrokinin-1 receptor-like [K05052]
135072864: neuropeptides capa receptor-like isoform X1 [K05052]
NGR-A27 (135081010): neuropeptides capa receptor-like [K05052]
NGR-A25 (135081109): neuropeptides capa receptor-like [K05052]
NGR-A12 (135071286): neuropeptide FF receptor 2-like [K08375]
BomSIFR (135076744): neuropeptide SIFamide receptor-like [K08375]
NGR-A26 (135088525): cardioacceleratory peptide receptor isoform X1 [K08376]
NGR-A30 (135088534): cardioacceleratory peptide receptor-like [K08376]
NPF2 (135084907): uncharacterized protein LOC135084907 [K05232]
NGR-A16 (135082863): orexin/Hypocretin receptor type 1-like [K04239]
NGR-A5 (135082873): orexin/Hypocretin receptor type 1-like [K04239]
NGR-A34 (135078965): neuropeptide receptor 22 [K04223]
NGR-A24 (135073754): tachykinin-like peptides receptor 99D [K04224]
NGR-A32 (135073999): tachykinin-like peptides receptor 86C [K04224]
NGR-A33 (135076891): tachykinin-like peptides receptor 86C isoform X1 [K04224]
135073453: uncharacterized protein LOC135073453 [K01312; EC 3.4.21.4]
Coc (135073561): trypsin-7-like [K01312; EC 3.4.21.4]
135073593: trypsin, alkaline C-like [K01312; EC 3.4.21.4]
135073602: trypsin, alkaline C-like [K01312; EC 3.4.21.4]
135073670: trypsin delta-like [K01312; EC 3.4.21.4]
135073690: LOW QUALITY PROTEIN: achelase-1-like [K01312; EC 3.4.21.4]
135073711: trypsin, alkaline B-like [K01312; EC 3.4.21.4]
135073719: trypsin, alkaline C-like [K01312; EC 3.4.21.4]
135073837: trypsin, alkaline C-like [K01312; EC 3.4.21.4]
135073845: trypsin CFT-1-like [K01312; EC 3.4.21.4]
135073852: trypsin, alkaline B-like [K01312; EC 3.4.21.4]
135073863: trypsin, alkaline C-like [K01312; EC 3.4.21.4]
135073872: trypsin, alkaline C-like [K01312; EC 3.4.21.4]
135073880: trypsin, alkaline C-like [K01312; EC 3.4.21.4]
135073885: trypsin, alkaline C-like [K01312; EC 3.4.21.4]
135073891: trypsin CFT-1-like [K01312; EC 3.4.21.4]
135074162: trypsin-3-like [K01312; EC 3.4.21.4]
135076210: trypsin CFT-1-like [K01312; EC 3.4.21.4]
135076802: trypsin, alkaline A-like [K01312; EC 3.4.21.4]
135078831: trypsin, alkaline C-like [K01312; EC 3.4.21.4]
135079809: chymotrypsin-2-like [K01312; EC 3.4.21.4]
135081490: trypsin, alkaline B-like [K01312; EC 3.4.21.4]
135081764: trypsin, alkaline C-like [K01312; EC 3.4.21.4]
135082010: trypsin, alkaline A-like [K01312; EC 3.4.21.4]
135082987: transmembrane protease serine 9-like [K01312; EC 3.4.21.4]
135082988: uncharacterized protein LOC135082988 [K01312; EC 3.4.21.4]
135083021: thrombin-like enzyme gyroxin B1.4 [K01312; EC 3.4.21.4]
135083203: vitellin-degrading protease-like [K01312; EC 3.4.21.4]
135083308: vitellin-degrading protease-like [K01312; EC 3.4.21.4]
135083309: vitellin-degrading protease-like [K01312; EC 3.4.21.4]
135083310: vitellin-degrading protease-like [K01312; EC 3.4.21.4]
135084019: trypsin-7-like [K01312; EC 3.4.21.4]
135084071: trypsin-1-like [K01312; EC 3.4.21.4]
135084229: trypsin-7-like [K01312; EC 3.4.21.4]
135084235: LOW QUALITY PROTEIN: trypsin beta-like [K01312; EC 3.4.21.4]
135084315: trypsin-like [K01312; EC 3.4.21.4]
135085152: trypsin, alkaline B-like [K01312; EC 3.4.21.4]
135085301: trypsin, alkaline B-like [K01312; EC 3.4.21.4]
135085801: trypsin, alkaline C-like [K01312; EC 3.4.21.4]
135088249: trypsin alpha-3-like [K01312; EC 3.4.21.4]
135088320: trypsin, alkaline A-like [K01312; EC 3.4.21.4]
135088430: vitellin-degrading protease-like [K01312; EC 3.4.21.4]
Gpa2 (135072939): thyrostimulin alpha-2 subunit [K25483]
135072493: thyrostimulin beta-5 subunit-like [K25484]
135072496: thyrostimulin beta-5 subunit-like isoform X1 [K25484]
Lgr1 (135075463): lutropin-choriogonadotropic hormone receptor-like [K04249]
AdoR (135071969): adenosine receptor A2b-like [K04266]
Mtnr (135086600): histamine H2 receptor-like [K04285]
Dh31-R (135075367): calcitonin gene-related peptide type 1 receptor [K04577]
Dh44-R2 (135080226): diuretic hormone receptor [K04578]
GABA-B-R3 (135072838): LOW QUALITY PROTEIN: gamma-aminobutyric acid type B receptor subunit 2 [K04615]
GABA-B-R1 (135078386): gamma-aminobutyric acid type B receptor subunit 1 [K04615]
GABA-B-R2 (135084053): gamma-aminobutyric acid type B receptor subunit 2 [K04615]
Nmdar1 (135081566): glutamate [NMDA] receptor subunit 1 [K05208]
Nmdar2 (135077579): glutamate receptor ionotropic, NMDA 2B [K05210]
135071095: glutamate receptor ionotropic, NMDA 3A-like isoform X1 [K05213]
135073330: gamma-aminobutyric acid receptor alpha-like [K05175]
Lcch3 (135073445): gamma-aminobutyric acid receptor subunit beta-like [K05181]
rdl1 (135086508): gamma-aminobutyric acid receptor subunit beta isoform X1 [K05181]
RDL2 (135087123): gamma-aminobutyric acid receptor subunit beta-like isoform X1 [K05181]
135075616: neuronal acetylcholine receptor subunit eat-2-like [K04811]
135086500: glutamate receptor 1-like [K05199]
pHCl-1 (135073884): glycine receptor subunit alpha-4 isoform X1 [K05195]
135083936: translocator protein-like isoform X1 [K05770]
135083937: translocator protein-like [K05770]
135073377: membrane-associated progesterone receptor component 1-like [K17278]
Pgrmc2 (135073387): membrane-associated progesterone receptor component 1-like [K17278]

The pathway described above: Neuroactive ligand-receptor interaction - Ostrinia nubilalis (European corn borer)
KEGG pathway onu04080
Class: Environmental Information Processing > Signaling molecules and interaction
